# Protein biosynthesis > translation initiation > Pre-Initiation Complex (PIC) module > eIF2 Met-tRNA binding factor activity > eIF2 Met-tRNA binding factor complex

Organism: Trifolium pratense
Source: MapMan bin assignment (PLAZA 5.0)

Protein biosynthesis > translation initiation > Pre-Initiation Complex (PIC) module > eIF2 Met-tRNA binding factor activity > eIF2 Met-tRNA binding factor complex > component eIF2-alpha (1):
TPR.G30161

Protein biosynthesis > translation initiation > Pre-Initiation Complex (PIC) module > eIF2 Met-tRNA binding factor activity > eIF2 Met-tRNA binding factor complex > component eIF2-beta (2):
TPR.G13894, TPR.G28593

Protein biosynthesis > translation initiation > Pre-Initiation Complex (PIC) module > eIF2 Met-tRNA binding factor activity > eIF2 Met-tRNA binding factor complex > component eIF2-gamma (3):
TPR.G16035, TPR.G32062, TPR.G9753

Identifier: 17.4.1.2.1
Parent bin: Protein biosynthesis > translation initiation > Pre-Initiation Complex (PIC) module > eIF2 Met-tRNA binding factor activity
Child terms with annotated genes: Protein biosynthesis > translation initiation > Pre-Initiation Complex (PIC) module > eIF2 Met-tRNA binding factor activity > eIF2 Met-tRNA binding factor complex > component eIF2-alpha (1); Protein biosynthesis > translation initiation > Pre-Initiation Complex (PIC) module > eIF2 Met-tRNA binding factor activity > eIF2 Met-tRNA binding factor complex > component eIF2-beta (2); Protein biosynthesis > translation initiation > Pre-Initiation Complex (PIC) module > eIF2 Met-tRNA binding factor activity > eIF2 Met-tRNA binding factor complex > component eIF2-gamma (3)
